Purine metabolism - Cyanobacterium aponinum
KEGG pathway can00230
Organism: Cyanobacterium aponinum (Prokaryotes > Bacteria > Cyanobacteriota > Cyanobacterium)
Projected from a reference pathway through KEGG orthologs, so not all of it need apply to this organism.
Class: Metabolism > Nucleotide metabolism

De novo purine biosynthesis, PRPP + glutamine => IMP (module M00048, complete in this genome):
(1) 5-Phospho-alpha-D-ribose 1-diphosphate + L-Glutamine => 5-Phosphoribosylamine. 5-Phosphoribosylamine + Diphosphate + L-Glutamate <=> L-Glutamine + 5-Phospho-alpha-D-ribose 1-diphosphate + H2O (R01072, EC 2.4.2.14). Catalysed by amidophosphoribosyltransferase: Cyan10605_2592.
(2) 5-Phosphoribosylamine => 5'-Phosphoribosylglycinamide. ATP + 5-Phosphoribosylamine + Glycine <=> ADP + Orthophosphate + 5'-Phosphoribosylglycinamide (R04144, EC 6.3.4.13). Catalysed by phosphoribosylamine---glycine ligase: Cyan10605_1482.
(3) 5'-Phosphoribosylglycinamide => 5'-Phosphoribosyl-N-formylglycinamide. 10-Formyltetrahydrofolate + 5'-Phosphoribosylglycinamide <=> Tetrahydrofolate + 5'-Phosphoribosyl-N-formylglycinamide (R04325, EC 2.1.2.2). Catalysed by phosphoribosylglycinamide formyltransferase 1: Cyan10605_2293.
(4) 5'-Phosphoribosyl-N-formylglycinamide => 2-(Formamido)-N1-(5'-phosphoribosyl)acetamidine. ATP + 5'-Phosphoribosyl-N-formylglycinamide + L-Glutamine + H2O <=> ADP + Orthophosphate + 2-(Formamido)-N1-(5'-phosphoribosyl)acetamidine + L-Glutamate (R04463, EC 6.3.5.3). Catalysed by phosphoribosylformylglycinamidine synthase subunit PurS: Cyan10605_2222; phosphoribosylformylglycinamidine synthase subunit PurQ / glutaminase: Cyan10605_2221; phosphoribosylformylglycinamidine synthase subunit PurL: Cyan10605_0618.
(5) 2-(Formamido)-N1-(5'-phosphoribosyl)acetamidine => Aminoimidazole ribotide. ATP + 2-(Formamido)-N1-(5'-phosphoribosyl)acetamidine <=> ADP + Orthophosphate + Aminoimidazole ribotide (R04208, EC 6.3.3.1). Catalysed by phosphoribosylformylglycinamidine cyclo-ligase: Cyan10605_1284.
(6) Aminoimidazole ribotide => 5-Carboxyamino-1-(5-phospho-D-ribosyl)imidazole. ATP + Aminoimidazole ribotide + HCO3- <=> ADP + Orthophosphate + 5-Carboxyamino-1-(5-phospho-D-ribosyl)imidazole (R07404, EC 6.3.4.18). Catalysed by 5-(carboxyamino)imidazole ribonucleotide synthase: Cyan10605_1059.
(7) 5-Carboxyamino-1-(5-phospho-D-ribosyl)imidazole <=> 1-(5-Phospho-D-ribosyl)-5-amino-4-imidazolecarboxylate (R07405, EC 5.4.99.18). Catalysed by 5-(carboxyamino)imidazole ribonucleotide mutase: Cyan10605_1604.
(8) 1-(5-Phospho-D-ribosyl)-5-amino-4-imidazolecarboxylate <=> 1-(5'-Phosphoribosyl)-5-amino-4-(N-succinocarboxamide)-imidazole. ATP + 1-(5-Phospho-D-ribosyl)-5-amino-4-imidazolecarboxylate + L-Aspartate <=> ADP + Orthophosphate + 1-(5'-Phosphoribosyl)-5-amino-4-(N-succinocarboxamide)-imidazole (R04591, EC 6.3.2.6). Catalysed by phosphoribosylaminoimidazole-succinocarboxamide synthase: Cyan10605_2676.
(9) 1-(5'-Phosphoribosyl)-5-amino-4-(N-succinocarboxamide)-imidazole <=> 1-(5'-Phosphoribosyl)-5-amino-4-imidazolecarboxamide. 1-(5'-Phosphoribosyl)-5-amino-4-(N-succinocarboxamide)-imidazole <=> Fumarate + 1-(5'-Phosphoribosyl)-5-amino-4-imidazolecarboxamide (R04559, EC 4.3.2.2). Catalysed by adenylosuccinate lyase: Cyan10605_2068.
(10) 1-(5'-Phosphoribosyl)-5-amino-4-imidazolecarboxamide => 1-(5'-Phosphoribosyl)-5-formamido-4-imidazolecarboxamide. 10-Formyltetrahydrofolate + 1-(5'-Phosphoribosyl)-5-amino-4-imidazolecarboxamide <=> Tetrahydrofolate + 1-(5'-Phosphoribosyl)-5-formamido-4-imidazolecarboxamide (R04560, EC 2.1.2.3). Catalysed by phosphoribosylaminoimidazolecarboxamide formyltransferase / IMP cyclohydrolase: Cyan10605_2589.
(11) 1-(5'-Phosphoribosyl)-5-formamido-4-imidazolecarboxamide <=> IMP. IMP + H2O <=> 1-(5'-Phosphoribosyl)-5-formamido-4-imidazolecarboxamide (R01127, EC 3.5.4.10). Catalysed by phosphoribosylaminoimidazolecarboxamide formyltransferase / IMP cyclohydrolase: Cyan10605_2589.

Guanine ribonucleotide biosynthesis, IMP => GDP,GTP (module M00050, complete in this genome):
(1) IMP => Xanthosine 5'-phosphate. IMP + NAD+ + H2O <=> Xanthosine 5'-phosphate + NADH + H+ (R01130, EC 1.1.1.205). Catalysed by IMP dehydrogenase: Cyan10605_2064.
(2) Xanthosine 5'-phosphate => GMP. ATP + Xanthosine 5'-phosphate + Ammonia <=> AMP + Diphosphate + GMP (R01230, EC 6.3.5.2). Catalysed by GMP synthase (glutamine-hydrolysing): Cyan10605_3166. Alternatively: ATP + Xanthosine 5'-phosphate + L-Glutamine + H2O <=> AMP + Diphosphate + GMP + L-Glutamate (R01231, EC 6.3.5.2). Catalysed by GMP synthase (glutamine-hydrolysing): Cyan10605_3166.
(3) GMP <=> GDP. ATP + GMP <=> ADP + GDP (R00332, EC 2.7.4.8). Catalysed by guanylate kinase: Cyan10605_2273.
(4) GDP <=> GTP. ATP + GDP <=> ADP + GTP (R00330, EC 2.7.4.6). Catalysed by nucleoside-diphosphate kinase: Cyan10605_2080.

Adenine ribonucleotide biosynthesis, IMP => ADP,ATP (module M00049, complete in this genome):
(1) IMP => N6-(1,2-Dicarboxyethyl)-AMP. GTP + IMP + L-Aspartate <=> GDP + Orthophosphate + N6-(1,2-Dicarboxyethyl)-AMP (R01135, EC 6.3.4.4). Catalysed by adenylosuccinate synthase: Cyan10605_3161.
(2) N6-(1,2-Dicarboxyethyl)-AMP => AMP. N6-(1,2-Dicarboxyethyl)-AMP <=> Fumarate + AMP (R01083, EC 4.3.2.2). Catalysed by adenylosuccinate lyase: Cyan10605_2068.
(3) AMP <=> ADP. ATP + AMP <=> 2 ADP (R00127, EC 2.7.4.3). Catalysed by adenylate kinase: Cyan10605_0506.
(4) ADP <=> ATP. ATP + NDP <=> ADP + Nucleoside triphosphate (R00331, EC 2.7.4.6). Catalysed by nucleoside-diphosphate kinase: Cyan10605_2080.

Deoxyribonucleotide biosynthesis, ADP/GDP/CDP/UDP => dATP/dGTP/dCTP/dUTP (module M00053, complete in this genome):
(1) ADP => dADP. dADP + Thioredoxin disulfide + H2O <=> Thioredoxin + ADP (R02017, EC 1.17.4.1). Catalysed by ribonucleoside-diphosphate reductase alpha chain: Cyan10605_0443; ribonucleoside-diphosphate reductase beta chain: Cyan10605_2287.
(2) dADP <=> dATP. ATP + dADP <=> ADP + dATP (R01137, EC 2.7.4.6). Catalysed by nucleoside-diphosphate kinase: Cyan10605_2080.
(3) New starting compound: GDP => dGDP. dGDP + Thioredoxin disulfide + H2O <=> GDP + Thioredoxin (R02019, EC 1.17.4.1). Catalysed by ribonucleoside-diphosphate reductase alpha chain: Cyan10605_0443; ribonucleoside-diphosphate reductase beta chain: Cyan10605_2287.
(4) dGDP <=> dGTP. ATP + dGDP <=> ADP + dGTP (R01857, EC 2.7.4.6). Catalysed by nucleoside-diphosphate kinase: Cyan10605_2080.
(5) New starting compound: CDP => dCDP. dCDP + Thioredoxin disulfide + H2O <=> Thioredoxin + CDP (R02024, EC 1.17.4.1). Catalysed by ribonucleoside-diphosphate reductase alpha chain: Cyan10605_0443; ribonucleoside-diphosphate reductase beta chain: Cyan10605_2287.
(6) dCDP => dCTP. ATP + dCDP <=> ADP + dCTP (R02326, EC 2.7.4.6). Catalysed by nucleoside-diphosphate kinase: Cyan10605_2080.
(7) New starting compound: UDP => dUDP. dUDP + Thioredoxin disulfide + H2O <=> Thioredoxin + UDP (R02018, EC 1.17.4.1). Catalysed by ribonucleoside-diphosphate reductase alpha chain: Cyan10605_0443; ribonucleoside-diphosphate reductase beta chain: Cyan10605_2287.
(8) dUDP => dUTP. ATP + dUDP <=> ADP + dUTP (R02331, EC 2.7.4.6). Catalysed by nucleoside-diphosphate kinase: Cyan10605_2080.

Adenine ribonucleotide degradation, AMP => Urate (module M00958, partly present):
(1) AMP => IMP. Reaction R00181. No gene is listed for this step.
(2) IMP => Inosine. IMP + H2O <=> Inosine + Orthophosphate (R01126, EC 3.1.3.5). Catalysed by 5'/3'-nucleotidase: Cyan10605_1345, Cyan10605_3403.
(3) From the substrate of step 1: AMP => Adenosine. AMP + H2O <=> Adenosine + Orthophosphate (R00183, EC 3.1.3.5). Catalysed by 5'/3'-nucleotidase: Cyan10605_1345, Cyan10605_3403.
(4) Adenosine => Inosine. Adenosine + H2O <=> Inosine + Ammonia (R01560, EC 3.5.4.4). Catalysed by purine-nucleoside/S-methyl-5'-thioadenosine phosphorylase / adenosine deaminase: Cyan10605_1558.
(5) Inosine <=> Hypoxanthine. Inosine + Orthophosphate <=> Hypoxanthine + alpha-D-Ribose 1-phosphate (R01863, EC 2.4.2.1). Catalysed by purine-nucleoside/S-methyl-5'-thioadenosine phosphorylase / adenosine deaminase: Cyan10605_1558.
(6) Hypoxanthine => Xanthine. Reaction R01768 or R01769. No gene is listed for this step.
(7) Xanthine => Urate. Reaction R02103 or R02107. No gene is listed for this step.

Guanine ribonucleotide degradation, GMP => Urate (module M00959, partly present):
(1) GMP => Guanosine. GMP + H2O <=> Guanosine + Orthophosphate (R01227, EC 3.1.3.5). Catalysed by 5'/3'-nucleotidase: Cyan10605_1345, Cyan10605_3403.
(2) Guanosine <=> Guanine. Guanosine + Orthophosphate <=> Guanine + alpha-D-Ribose 1-phosphate (R02147, EC 2.4.2.1). Catalysed by purine-nucleoside/S-methyl-5'-thioadenosine phosphorylase / adenosine deaminase: Cyan10605_1558.
(3) Guanine => Xanthine. Guanine + H2O <=> Xanthine + Ammonia (R01676, EC 3.5.4.3). Catalysed by guanine deaminase: Cyan10605_3212.
(4) Xanthine => Urate. Reaction R02103 or R02107. No gene is listed for this step.

Further reactions:
* D-Ribose 5-phosphate => 5-Phospho-alpha-D-ribose 1-diphosphate. ATP + D-Ribose 5-phosphate <=> AMP + 5-Phospho-alpha-D-ribose 1-diphosphate (R01049, EC 2.7.6.1). Catalysed by ribose-phosphate pyrophosphokinase: Cyan10605_0018, Cyan10605_2276.
* 1-(5'-Phosphoribosyl)-5-amino-4-imidazolecarboxamide <=> 5-Amino-4-imidazolecarboxyamide. 1-(5'-Phosphoribosyl)-5-amino-4-imidazolecarboxamide + Diphosphate <=> 5-Amino-4-imidazolecarboxyamide + 5-Phospho-alpha-D-ribose 1-diphosphate (R04378, EC 2.4.2.7). Catalysed by adenine phosphoribosyltransferase: Cyan10605_0105.
* dAMP <=> dADP. ATP + dAMP <=> ADP + dADP (R01547, EC 2.7.4.3). Catalysed by adenylate kinase: Cyan10605_0506.
* dAMP <=> Deoxyadenosine. dAMP + H2O <=> Deoxyadenosine + Orthophosphate (R02088, EC 3.1.3.5). Catalysed by 5'/3'-nucleotidase: Cyan10605_1345, Cyan10605_3403.
* AMP <=> Adenine. AMP + Diphosphate <=> Adenine + 5-Phospho-alpha-D-ribose 1-diphosphate (R00190, EC 2.4.2.7). Catalysed by adenine phosphoribosyltransferase: Cyan10605_0105.
* Adenosine <=> Adenine. Adenosine + Orthophosphate <=> Adenine + alpha-D-Ribose 1-phosphate (R01561, EC 2.4.2.1). Catalysed by purine-nucleoside/S-methyl-5'-thioadenosine phosphorylase / adenosine deaminase: Cyan10605_1558.
* Xanthosine 5'-phosphate => Xanthosine. Xanthosine 5'-phosphate + H2O <=> Xanthosine + Orthophosphate (R02719, EC 3.1.3.5). Catalysed by 5'/3'-nucleotidase: Cyan10605_1345, Cyan10605_3403.
* Urea => HCO3- + Ammonia. Urea + 2 H2O <=> HCO3- + 2 Ammonia (R13420, EC 3.5.1.5). Catalysed by urease subunit alpha: Cyan10605_0551; urease subunit beta: Cyan10605_0495; urease subunit gamma: Cyan10605_0435.
* ADP => P1,P4-Bis(5'-adenosyl)tetraphosphate. ADP + ATP <=> Orthophosphate + P1,P4-Bis(5'-adenosyl)tetraphosphate (R00126, EC 2.7.7.53). Catalysed by sulfate adenylyltransferase (ADP) / ATP adenylyltransferase: Cyan10605_1602.
* ATP => 3',5'-Cyclic AMP. ATP <=> 3',5'-Cyclic AMP + Diphosphate (R00089, EC 4.6.1.1). Catalysed by adenylate cyclase: Cyan10605_2771.
* 3',5'-Cyclic AMP => AMP. 3',5'-Cyclic AMP + H2O <=> AMP (R00191, EC 3.1.4.53). Catalysed by 3',5'-cyclic-AMP phosphodiesterase: Cyan10605_0976.
* dGTP => dGMP. dGTP + H2O <=> dGMP + Diphosphate (R01855, EC 3.6.1.-). Catalysed by XTP/dITP diphosphohydrolase: Cyan10605_1584.
* dGMP <=> Deoxyguanosine. dGMP + H2O <=> Deoxyguanosine + Orthophosphate (R01968, EC 3.1.3.5). Catalysed by 5'/3'-nucleotidase: Cyan10605_1345, Cyan10605_3403.
* dGMP <=> dGDP. ATP + dGMP <=> ADP + dGDP (R02090, EC 2.7.4.8). Catalysed by guanylate kinase: Cyan10605_2273.
* N6-Succino-2-amino-2'-deoxyadenylate => dZMP. N6-Succino-2-amino-2'-deoxyadenylate <=> dZMP + Fumarate (R12851, EC 4.3.2.2). Catalysed by adenylosuccinate lyase: Cyan10605_2068.
* dZMP => dZDP. dZMP + ATP <=> dZDP + ADP (R12852, EC 2.7.4.8). Catalysed by guanylate kinase: Cyan10605_2273.
* dZDP => dZTP. dZDP + ATP <=> dZTP + ADP (R12853, EC 2.7.4.6). Catalysed by nucleoside-diphosphate kinase: Cyan10605_2080.
* GTP => Guanosine 3'-diphosphate 5'-triphosphate. ATP + GTP <=> AMP + Guanosine 3'-diphosphate 5'-triphosphate (R00429, EC 2.7.6.5). Catalysed by GTP diphosphokinase / guanosine-3',5'-bis(diphosphate) 3'-diphosphatase: Cyan10605_1760.
* Guanosine 3'-diphosphate 5'-triphosphate <=> Guanosine 3',5'-bis(diphosphate). Guanosine 3'-diphosphate 5'-triphosphate + H2O <=> Guanosine 3',5'-bis(diphosphate) + Orthophosphate (R03409, EC 3.6.1.11, 3.6.1.40). Catalysed by exopolyphosphatase / guanosine-5'-triphosphate,3'-diphosphate pyrophosphatase: Cyan10605_1441.
* Guanosine 3',5'-bis(diphosphate) <=> GDP. Guanosine 3',5'-bis(diphosphate) + H2O <=> GDP + Diphosphate (R00336, EC 3.1.7.2). Catalysed by GTP diphosphokinase / guanosine-3',5'-bis(diphosphate) 3'-diphosphatase: Cyan10605_1760.
* GTP => 3',5'-Cyclic GMP. GTP <=> 3',5'-Cyclic GMP + Diphosphate (R00434, EC 4.6.1.1). Catalysed by adenylate cyclase: Cyan10605_2771.
* IDP <=> ITP. ATP + IDP <=> ADP + ITP (R00722, EC 2.7.4.6). Catalysed by nucleoside-diphosphate kinase: Cyan10605_2080.
* ITP => IMP. ITP + H2O <=> IMP + Diphosphate (R00720, EC 3.6.1.66). Catalysed by XTP/dITP diphosphohydrolase: Cyan10605_1584.
* ADP-ribose => D-Ribose 5-phosphate. ADP-ribose + H2O <=> AMP + D-Ribose 5-phosphate (R01054, EC 3.6.1.13, 3.6.1.-). Catalysed by ADP-ribose diphosphatase: Cyan10605_0395.
* alpha-D-Ribose 1-phosphate <=> D-Ribose 5-phosphate (R01057, EC 5.4.2.2). Catalysed by phosphoglucomutase: Cyan10605_2652.
* XTP => Xanthosine 5'-phosphate. XTP + H2O <=> Xanthosine 5'-phosphate + Diphosphate (R02720, EC 3.6.1.66). Catalysed by XTP/dITP diphosphohydrolase: Cyan10605_1584.
* dIDP <=> dITP. ATP + dIDP <=> ADP + dITP (R03530, EC 2.7.4.6). Catalysed by nucleoside-diphosphate kinase: Cyan10605_2080.
* dITP => 2'-Deoxyinosine 5'-phosphate. dITP + H2O <=> 2'-Deoxyinosine 5'-phosphate + Diphosphate (R03531, EC 3.6.1.66). Catalysed by XTP/dITP diphosphohydrolase: Cyan10605_1584.
* 3'-AMP => Adenosine. 3'-AMP + H2O <=> Adenosine + Orthophosphate (R01562, EC 3.1.3.6). Catalysed by 5'/3'-nucleotidase: Cyan10605_1345, Cyan10605_3403.
* Guanosine 3'-phosphate => Guanosine. Guanosine 3'-phosphate + H2O <=> Guanosine + Orthophosphate (R02148, EC 3.1.3.6). Catalysed by 5'/3'-nucleotidase: Cyan10605_1345, Cyan10605_3403.
* Sulfate => Adenylyl sulfate. ATP + Sulfate <=> Diphosphate + Adenylyl sulfate (R00529, EC 2.7.7.4). Catalysed by sulfate adenylyltransferase: Cyan10605_1708.
* Adenylyl sulfate => 3'-Phosphoadenylyl sulfate. ATP + Adenylyl sulfate <=> ADP + 3'-Phosphoadenylyl sulfate (R00509, EC 2.7.1.25). Catalysed by adenylylsulfate kinase: Cyan10605_1912.
* Adenylyl sulfate => P1,P4-Bis(5'-adenosyl)tetraphosphate. Adenylyl sulfate + ATP <=> Sulfate + P1,P4-Bis(5'-adenosyl)tetraphosphate (R01618, EC 2.7.7.53). Catalysed by sulfate adenylyltransferase (ADP) / ATP adenylyltransferase: Cyan10605_1602.

Modules complete in this genome:
* De novo purine biosynthesis, PRPP + glutamine => IMP (M00048)
* Adenine ribonucleotide biosynthesis, IMP => ADP,ATP (M00049)
* Guanine ribonucleotide biosynthesis, IMP => GDP,GTP (M00050)
* Deoxyribonucleotide biosynthesis, ADP/GDP/CDP/UDP => dATP/dGTP/dCTP/dUTP (M00053)
* PRPP biosynthesis, ribose-5P => PRPP (M00005)
